A KEGG organism pathway
Organism: Halorarum salinum (Prokaryotes > Archaea > Methanobacteriota > Halorarum)
Genes are placed on KEGG's reference pathway by orthology. The organism may not use every step.
Only part of this genome's gene assignments is listed here.

Reaction sequence 1 (genes listed for only part of it):
1. 5-Phospho-alpha-D-ribose 1-diphosphate + L-Glutamine => 5-Phosphoribosylamine. 5-Phosphoribosylamine + Diphosphate + L-Glutamate <=> L-Glutamine + 5-Phospho-alpha-D-ribose 1-diphosphate + H2O (R01072, EC 2.4.2.14). Catalysed by amidophosphoribosyltransferase: purF (HUG12_13165).
2. 5-Phosphoribosylamine => 5'-Phosphoribosylglycinamide. Reaction R04144.
3. 5'-Phosphoribosylglycinamide => 5'-Phosphoribosyl-N-formylglycinamide. 10-Formyltetrahydrofolate + 5'-Phosphoribosylglycinamide <=> Tetrahydrofolate + 5'-Phosphoribosyl-N-formylglycinamide (R04325, EC 2.1.2.2). Catalysed by phosphoribosylglycinamide/phosphoribosylaminoimidazolecarboxamide formyltransferase: purH (HUG12_14930).
4. 5'-Phosphoribosyl-N-formylglycinamide => 2-(Formamido)-N1-(5'-phosphoribosyl)acetamidine. ATP + 5'-Phosphoribosyl-N-formylglycinamide + L-Glutamine + H2O <=> ADP + Orthophosphate + 2-(Formamido)-N1-(5'-phosphoribosyl)acetamidine + L-Glutamate (R04463, EC 6.3.5.3). Catalysed by phosphoribosylformylglycinamidine synthase subunit PurS: purS (HUG12_06380); phosphoribosylformylglycinamidine synthase subunit PurQ / glutaminase: purQ (HUG12_06375); phosphoribosylformylglycinamidine synthase subunit PurL: purL (HUG12_14565).
5. 2-(Formamido)-N1-(5'-phosphoribosyl)acetamidine => Aminoimidazole ribotide. ATP + 2-(Formamido)-N1-(5'-phosphoribosyl)acetamidine <=> ADP + Orthophosphate + Aminoimidazole ribotide (R04208, EC 6.3.3.1). Catalysed by phosphoribosylformylglycinamidine cyclo-ligase: HUG12_11500.
6. Aminoimidazole ribotide => 5-Carboxyamino-1-(5-phospho-D-ribosyl)imidazole. Reaction R07404.
7. 5-Carboxyamino-1-(5-phospho-D-ribosyl)imidazole <=> 1-(5-Phospho-D-ribosyl)-5-amino-4-imidazolecarboxylate (R07405, EC 5.4.99.18). Catalysed by 5-(carboxyamino)imidazole ribonucleotide mutase: purE (HUG12_07695).
8. 1-(5-Phospho-D-ribosyl)-5-amino-4-imidazolecarboxylate <=> 1-(5'-Phosphoribosyl)-5-amino-4-(N-succinocarboxamide)-imidazole. ATP + 1-(5-Phospho-D-ribosyl)-5-amino-4-imidazolecarboxylate + L-Aspartate <=> ADP + Orthophosphate + 1-(5'-Phosphoribosyl)-5-amino-4-(N-succinocarboxamide)-imidazole (R04591, EC 6.3.2.6). Catalysed by phosphoribosylaminoimidazole-succinocarboxamide synthase: HUG12_06400.
9. 1-(5'-Phosphoribosyl)-5-amino-4-(N-succinocarboxamide)-imidazole <=> 1-(5'-Phosphoribosyl)-5-amino-4-imidazolecarboxamide. 1-(5'-Phosphoribosyl)-5-amino-4-(N-succinocarboxamide)-imidazole <=> Fumarate + 1-(5'-Phosphoribosyl)-5-amino-4-imidazolecarboxamide (R04559, EC 4.3.2.2). Catalysed by adenylosuccinate lyase: purB (HUG12_14935).
10. 1-(5'-Phosphoribosyl)-5-amino-4-imidazolecarboxamide => 1-(5'-Phosphoribosyl)-5-formamido-4-imidazolecarboxamide. 10-Formyltetrahydrofolate + 1-(5'-Phosphoribosyl)-5-amino-4-imidazolecarboxamide <=> Tetrahydrofolate + 1-(5'-Phosphoribosyl)-5-formamido-4-imidazolecarboxamide (R04560, EC 2.1.2.3). Catalysed by phosphoribosylglycinamide/phosphoribosylaminoimidazolecarboxamide formyltransferase: purH.
11. 1-(5'-Phosphoribosyl)-5-formamido-4-imidazolecarboxamide <=> IMP. Reaction R01127.

Reaction sequence 2 (genes listed for only part of it):
1. IMP => N6-(1,2-Dicarboxyethyl)-AMP. Reaction R01135.
2. N6-(1,2-Dicarboxyethyl)-AMP => AMP. N6-(1,2-Dicarboxyethyl)-AMP <=> Fumarate + AMP (R01083, EC 4.3.2.2). Catalysed by adenylosuccinate lyase: purB.
3. AMP <=> ADP. ATP + AMP <=> 2 ADP (R00127, EC 2.7.4.3). Catalysed by adenylate kinase: HUG12_16750.
4. ADP <=> ATP. ATP + NDP <=> ADP + Nucleoside triphosphate (R00331, EC 2.7.4.6). Catalysed by nucleoside-diphosphate kinase: ndk (HUG12_09860), ndk (HUG12_13705).

Reaction sequence 3 (genes listed for only part of it):
1. IMP => Xanthosine 5'-phosphate. IMP + NAD+ + H2O <=> Xanthosine 5'-phosphate + NADH + H+ (R01130, EC 1.1.1.205). Catalysed by IMP dehydrogenase: guaB (HUG12_10730).
2. Xanthosine 5'-phosphate => GMP. ATP + Xanthosine 5'-phosphate + Ammonia <=> AMP + Diphosphate + GMP (R01230, EC 6.3.5.2). Catalysed by GMP synthase (glutamine-hydrolysing): HUG12_02255. Alternatively: ATP + Xanthosine 5'-phosphate + L-Glutamine + H2O <=> AMP + Diphosphate + GMP + L-Glutamate (R01231, EC 6.3.5.2). Catalysed by GMP synthase (glutamine-hydrolysing): HUG12_02255.
3. GMP <=> GDP. Reaction R00332.
4. GDP <=> GTP. ATP + GDP <=> ADP + GTP (R00330, EC 2.7.4.6). Catalysed by nucleoside-diphosphate kinase: ndk.

Further reactions:
IMP => Inosine. IMP + H2O <=> Inosine + Orthophosphate (R01126, EC 3.1.3.5). Catalysed by 5'/3'-nucleotidase: surE (HUG12_04155), HUG12_10195; 5'-nucleotidase / UDP-sugar diphosphatase: HUG12_06360, HUG12_18055.
AMP => Adenosine. AMP + H2O <=> Adenosine + Orthophosphate (R00183, EC 3.1.3.5). Catalysed by 5'/3'-nucleotidase: surE, HUG12_10195; 5'-nucleotidase / UDP-sugar diphosphatase: HUG12_06360, HUG12_18055.
GMP => Guanosine. GMP + H2O <=> Guanosine + Orthophosphate (R01227, EC 3.1.3.5). Catalysed by 5'/3'-nucleotidase: surE, HUG12_10195; 5'-nucleotidase / UDP-sugar diphosphatase: HUG12_06360, HUG12_18055.
D-Ribose 5-phosphate => 5-Phospho-alpha-D-ribose 1-diphosphate. ATP + D-Ribose 5-phosphate <=> AMP + 5-Phospho-alpha-D-ribose 1-diphosphate (R01049, EC 2.7.6.1). Catalysed by ribose-phosphate pyrophosphokinase: prs (HUG12_02595), prs (HUG12_09025).
dAMP <=> dADP. ATP + dAMP <=> ADP + dADP (R01547, EC 2.7.4.3). Catalysed by adenylate kinase: HUG12_16750.
dADP <=> dATP. ATP + dADP <=> ADP + dATP (R01137, EC 2.7.4.6). Catalysed by nucleoside-diphosphate kinase: ndk.
dAMP <=> Deoxyadenosine. dAMP + H2O <=> Deoxyadenosine + Orthophosphate (R02088, EC 3.1.3.5). Catalysed by 5'/3'-nucleotidase: surE, HUG12_10195; 5'-nucleotidase / UDP-sugar diphosphatase: HUG12_06360, HUG12_18055.
Xanthosine 5'-phosphate => Xanthosine. Xanthosine 5'-phosphate + H2O <=> Xanthosine + Orthophosphate (R02719, EC 3.1.3.5). Catalysed by 5'/3'-nucleotidase: surE, HUG12_10195; 5'-nucleotidase / UDP-sugar diphosphatase: HUG12_06360, HUG12_18055.
ATP => 3',5'-Cyclic AMP. ATP <=> 3',5'-Cyclic AMP + Diphosphate (R00089, EC 4.6.1.1). Catalysed by adenylate cyclase: HUG12_09980; adenylate cyclase, class 2: cyaB (HUG12_11965).
3',5'-Cyclic AMP => AMP. 3',5'-Cyclic AMP + H2O <=> AMP (R00191, EC 3.1.4.53). Catalysed by 3',5'-cyclic-AMP phosphodiesterase: HUG12_18610.
dGDP <=> dGTP. ATP + dGDP <=> ADP + dGTP (R01857, EC 2.7.4.6). Catalysed by nucleoside-diphosphate kinase: ndk.
dGMP <=> Deoxyguanosine. dGMP + H2O <=> Deoxyguanosine + Orthophosphate (R01968, EC 3.1.3.5). Catalysed by 5'/3'-nucleotidase: surE, HUG12_10195; 5'-nucleotidase / UDP-sugar diphosphatase: HUG12_06360, HUG12_18055.
N6-Succino-2-amino-2'-deoxyadenylate => dZMP. N6-Succino-2-amino-2'-deoxyadenylate <=> dZMP + Fumarate (R12851, EC 4.3.2.2). Catalysed by adenylosuccinate lyase: purB.
dZDP => dZTP. dZDP + ATP <=> dZTP + ADP (R12853, EC 2.7.4.6). Catalysed by nucleoside-diphosphate kinase: ndk.
GTP => 3',5'-Cyclic GMP. GTP <=> 3',5'-Cyclic GMP + Diphosphate (R00434, EC 4.6.1.1). Catalysed by adenylate cyclase: HUG12_09980; adenylate cyclase, class 2: cyaB.
ITP => IDP. ITP + H2O <=> IDP + Orthophosphate (R00719, EC 3.6.1.73). Catalysed by inosine/xanthosine triphosphatase: yjjX (HUG12_16470).
IDP <=> ITP. ATP + IDP <=> ADP + ITP (R00722, EC 2.7.4.6). Catalysed by nucleoside-diphosphate kinase: ndk.
ADP-ribose => D-Ribose 5-phosphate. ADP-ribose + H2O <=> AMP + D-Ribose 5-phosphate (R01054, EC 3.6.1.13, 3.6.1.-). Catalysed by ADP-ribose diphosphatase: HUG12_06145.
alpha-D-Ribose 1-phosphate <=> D-Ribose 5-phosphate (R01057, EC 5.4.2.2). Catalysed by phosphomannomutase / phosphoglucomutase: glmM (HUG12_03405).
dIDP <=> dITP. ATP + dIDP <=> ADP + dITP (R03530, EC 2.7.4.6). Catalysed by nucleoside-diphosphate kinase: ndk.
3'-AMP => Adenosine. 3'-AMP + H2O <=> Adenosine + Orthophosphate (R01562, EC 3.1.3.6). Catalysed by 5'/3'-nucleotidase: surE, HUG12_10195.
Guanosine 3'-phosphate => Guanosine. Guanosine 3'-phosphate + H2O <=> Guanosine + Orthophosphate (R02148, EC 3.1.3.6). Catalysed by 5'/3'-nucleotidase: surE, HUG12_10195.
Adenylyl sulfate => 3'-Phosphoadenylyl sulfate. ATP + Adenylyl sulfate <=> ADP + 3'-Phosphoadenylyl sulfate (R00509, EC 2.7.1.25). Catalysed by adenylylsulfate kinase: cysC (HUG12_00670).

Name of this pathway: Purine metabolism - Halorarum salinum
KEGG pathway halu00230
Class: Metabolism > Nucleotide metabolism

Modules complete in this genome:
De novo purine biosynthesis, PRPP + glutamine => IMP (M00048)
Adenine ribonucleotide biosynthesis, IMP => ADP,ATP (M00049)
PRPP biosynthesis, ribose-5P => PRPP (M00005)
Pentose bisphosphate pathway (nucleoside degradation), archaea, nucleoside/NMP => 3-PGA/glycerone phosphate (M00968)
